Nucleotide biosynthesis

Organism: Canis familiaris
Source: Reactome R-CFA-8956320; GO: nucleobase-containing small molecule biosynthetic process (GO:0034404)

Inferred computationally, by protein orthology, from the curated human pathway; names of forms and residue numbers follow that pathway's proteins.

Evidence (PubMed): 1574589, 6105839

Parent pathway: Nucleotide metabolism
Child pathways:
- Purine ribonucleoside monophosphate biosynthesis
- Pyrimidine biosynthesis

Participating genes (sub-pathways included) (14): ADSL, ADSS1, ADSS2, ATIC, CAD, GMPS, IMPDH1, IMPDH2, LOC100856570, LOC479668, PAICS, PFAS, PPAT, UMPS